# Homologous recombination - Rodentibacter pneumotropicus
KEGG pathway rpne03440
Organism: Rodentibacter pneumotropicus (Prokaryotes > Bacteria > other Gammaproteobacteria > Rodentibacter)
Derived from the reference map by orthology, which does not show that the pathway is active here.
Class: Genetic Information Processing > Replication and repair

[Genes]
* recJ_1 (NCTC8284_01671): single-stranded-DNA-specific exonuclease RecJ [K07462; EC 3.1.-.-]
* ssb1 (NCTC8284_02508): single-stranded DNA-binding protein [K03111]
* ssb2 (NCTC8284_03609): single-stranded DNA-binding protein [K03111]
* recF (NCTC8284_01336): DNA replication and repair protein RecF [K03629]
* recO (NCTC8284_00699): DNA repair protein RecO [K03584]
* recR (NCTC8284_01201): recombination protein RecR [K06187]
* recA_1 (NCTC8284_00096): protein RecA [K03553]
* recA_2 (NCTC8284_03850): protein RecA [K03553]
* ruvA (NCTC8284_01300): holliday junction ATP-dependent DNA helicase RuvA [K03550]
* ruvB (NCTC8284_01301): holliday junction ATP-dependent DNA helicase RuvB [K03551; EC 5.6.2.4]
* ruvC (NCTC8284_01299): crossover junction endodeoxyribonuclease RuvC [K01159; EC 3.1.21.10]
* recG_1 (NCTC8284_03350): ATP-dependent DNA helicase RecG [K03655; EC 5.6.2.4]
* recC_1 (NCTC8284_02667): exodeoxyribonuclease V gamma subunit [K03583; EC 3.1.11.5]
* recD_1 (NCTC8284_02259): exodeoxyribonuclease V subunit alpha [K03581; EC 3.1.11.5]
* dnaE_4 (NCTC8284_00374): DNA polymerase III subunit alpha [K02337; EC 2.7.7.7]
* dnaN_1 (NCTC8284_01337): DNA polymerase III subunit beta [K02338; EC 2.7.7.7]
* dnaX_2 (NCTC8284_02771): DNA polymerase III subunit gamma/tau [K02343; EC 2.7.7.7]
* holB_1 (NCTC8284_00260): DNA polymerase III subunit delta' [K02341; EC 2.7.7.7]
* NCTC8284_01218: DNA polymerase III subunit epsilon [K02342; EC 2.7.7.7]
* dnaQ_1 (NCTC8284_03386): DNA polymerase III subunit epsilon [K02342; EC 2.7.7.7]
* holC (NCTC8284_02863): DNA polymerase III subunit chi [K02339; EC 2.7.7.7]
* holD (NCTC8284_03248): DNA polymerase III subunit psi [K02344; EC 2.7.7.7]
* priA_1 (NCTC8284_00846): primosomal protein N' [K04066; EC 5.6.2.4]
* priA_2 (NCTC8284_00847): primosomal protein N' [K04066; EC 5.6.2.4]
* priB (NCTC8284_01007): primosomal replication protein n [K02686]
